Phosphatidylcholine biosynthesis in Nyctibius grandis

Class: Phospholipid metabolism. Proteins placed by automatic annotation (unreviewed entries).

Sub-pathway: phosphatidylcholine from phosphocholine
Step 1 of 2: choline-phosphate cytidylyltransferase (EC 2.7.7.15). Genes: Pcyt1a (NYCGRA_R08897, A0A7L2FZG4), Pcyt1b (NYCGRA_R08325, A0A7L2GKK2)
  phosphocholine + CTP + H(+) = CDP-choline + diphosphate [RHEA:18997]

Not placed at a step:
Member. Genes: Pemt (NYCGRA_R02930, A0A7L2FY67)
  1-hexadecanoyl-2-(4Z,7Z,10Z,13Z,16Z,19Z-docosahexaenoyl)-sn-glycero-3-phospho-N-methylethanolamine + S-adenosyl-L-methionine = 1-hexadecanoyl-2-(4Z,7Z,10Z,13Z,16Z,19Z-docosahexaenoyl)-sn-glycero-3-phospho-N,N-dimethylethanolamine + S-adenosyl-L-homocysteine + H(+) [RHEA:70767]
  1,2-di-(9Z,12Z-octadecadienoyl)-sn-glycero-3-phosphoethanolamine + S-adenosyl-L-methionine = 1,2-di-(9Z,12Z-octadecadienoyl)-sn-glycero-3-phospho-N-methylethanolamine + S-adenosyl-L-homocysteine + H(+) [RHEA:70739]
  1,2-di-(9Z-octadecenoyl)-sn-glycero-3-phospho-N,N-dimethylethanolamine + S-adenosyl-L-methionine = 1,2-di-(9Z-octadecenoyl)-sn-glycero-3-phosphocholine + S-adenosyl-L-homocysteine + H(+) [RHEA:70623]
  1,2-di-(9Z,12Z,15Z-octadecatrienoyl)-sn-glycero-3-phospho-N-methylethanolamine + S-adenosyl-L-methionine = 1,2-di-(9Z,12Z,15Z-octadecatrienoyl)-sn-glycero-3-phospho-N,N-dimethylethanolamine + S-adenosyl-L-homocysteine + H(+) [RHEA:70755]
  1,2-di-(9Z,12Z-octadecadienoyl)-sn-glycero-3-phospho-N,N-dimethylethanolamine + S-adenosyl-L-methionine = 1,2-di-(9Z,12Z-octadecadienoyl)-sn-glycero-3-phosphocholine + S-adenosyl-L-homocysteine + H(+) [RHEA:70747]
  1-hexadecanoyl-2-(4Z,7Z,10Z,13Z,16Z,19Z-docosahexaenoyl)-sn-glycero-3-phospho-N,N-dimethylethanolamine + S-adenosyl-L-methionine = 1-hexadecanoyl-2-(4Z,7Z,10Z,13Z,16Z,19Z-docosahexaenoyl)-sn-glycero-3-phosphocholine + S-adenosyl-L-homocysteine + H(+) [RHEA:70771]
  1,2-di-(9Z-octadecenoyl)-sn-glycero-3-phosphoethanolamine + S-adenosyl-L-methionine = 1,2-di-(9Z-octadecenoyl)-sn-glycero-3-phospho-N-methylethanolamine + S-adenosyl-L-homocysteine + H(+) [RHEA:70619]
  1-hexadecanoyl-2-(4Z,7Z,10Z,13Z,16Z,19Z-docosahexaenoyl)-sn-glycero-3-phosphoethanolamine + S-adenosyl-L-methionine = 1-hexadecanoyl-2-(4Z,7Z,10Z,13Z,16Z,19Z-docosahexaenoyl)-sn-glycero-3-phospho-N-methylethanolamine + S-adenosyl-L-homocysteine + H(+) [RHEA:70763]
  1,2-di-(9Z,12Z,15Z-octadecatrienoyl)-sn-glycero-3-phosphoethanolamine + S-adenosyl-L-methionine = 1,2-di-(9Z,12Z,15Z-octadecatrienoyl)-sn-glycero-3-phospho-N-methylethanolamine + S-adenosyl-L-homocysteine + H(+) [RHEA:70751]
  1,2-di-(9Z,12Z-octadecadienoyl)-sn-glycero-3-phospho-N-methylethanolamine + S-adenosyl-L-methionine = 1,2-di-(9Z,12Z-octadecadienoyl)-sn-glycero-3-phospho-N,N-dimethylethanolamine + S-adenosyl-L-homocysteine + H(+) [RHEA:70743]
  1,2-di-(9Z-octadecenoyl)-sn-glycero-3-phospho-N-methylethanolamine + S-adenosyl-L-methionine = 1,2-di-(9Z-octadecenoyl)-sn-glycero-3-phospho-N,N-dimethylethanolamine + S-adenosyl-L-homocysteine + H(+) [RHEA:46112]
  1,2-di-(9Z,12Z,15Z-octadecatrienoyl)-sn-glycero-3-phospho-N,N-dimethylethanolamine + S-adenosyl-L-methionine = 1,2-di-(9Z,12Z,15Z-octadecatrienoyl)-sn-glycero-3-phosphocholine + S-adenosyl-L-homocysteine + H(+) [RHEA:70759]
